Glutamine biosynthesis in Candidatus Methylospira mobilis Shm1

Genome GCF_009498235.1 (Gammaproteobacteria); 5 of 6 orthologous groups present.

- GlnA, Glutamine synthetase (COG0174; EC 6.3.1.2): F6R98_RS05680 (WP_153248166.1, 469 aa)
- GltB1, Glutamate synthase domain 1 (COG0067; EC 1.4.1.13): F6R98_RS09515 (WP_153248814.1, 1544 aa)
- GltB2, Glutamate synthase domain 2 (COG0069; EC 1.4.1.13): F6R98_RS09515 (WP_153248814.1, 1544 aa)
- GltB3, Glutamate synthase domain 3 (COG0070; EC 1.4.1.13): F6R98_RS09515 (WP_153248814.1, 1544 aa)
- GltD, NADPH-dependent glutamate synthase small chain (COG0493; EC 1.4.1.13): F6R98_RS04725 (WP_153250907.1, 548 aa), F6R98_RS09510 (WP_153248813.1, 478 aa), F6R98_RS20765 (WP_153250711.1, 1232 aa)
Not found in this genome: GdhA (COG0334)
